acetaldehyde biosynthesis II

Organism: Zea mays CML228
Source: MaizeGDB_E2P2_CML228 E2P2 pathway table (computationally predicted pathway/genome database)

Reaction steps:
1. H+ + pyruvate => acetaldehyde + CO2 (EC 4.1.1.1; RXN-6161)
   enzyme: pyruvate decarboxylase, encoded by Zm00022ab013550, Zm00022ab146300, Zm00022ab146310, Zm00022ab299780, Zm00022ab337420, Zm00022ab342140, Zm00022ab357800

Genes (7): Zm00022ab013550, Zm00022ab146300, Zm00022ab146310, Zm00022ab299780, Zm00022ab337420, Zm00022ab342140, Zm00022ab357800

Identifier: PWY-6330
Synonyms: PDH-bypass; ligt-dark transition acetaldehyde biosynthesis
Pathway class: Acetaldehyde Biosynthesis; Phytoalexin Biosynthesis
Expected taxonomic range: Viridiplantae
Expected taxonomic range: Viridiplantae
References: PMID 19698964, 16666209, 16665586, 19538397

Summary (from the reference record of this pathway):
Acetaldehyde is one of the products that are released by plants into the atmosphere. This compound is reactive and of immense interest to atmospheric chemists, who are not able to account for large amounts of biogenic acetaldehyde [PMID 19538397]. Two models that explain the biosynthesis of acetaldehyde have been proposed. According to the model depicted here, which is related to light-dark transition, acetaldehyde is produced as a correction for imbalance in the cytosolic and mitochondrial pyruvate concentrations. This pathway premises on the hypothesis that the acetaldehyde is synthesized in the leaf itself by the action of tissue localized pyruvate decarboxylase, which is usually present in the leaf veins and petioles [PMID 19698964]. This pathway is similar to the (pyruvate dehydrogenase) PDH-bypass pathway for acetaldehyde that has been studied in the context of pollen development.
